EMBL GEMs Orientia tsutsugamushi str Boryong: Fatty Acid Metabolism
Organism: Orientia tsutsugamushi str Boryong
5 reactions.
The model file names no subsystems; reactions are grouped by the subsystem or pathway that their identifiers have in BiGG, VMH, KEGG or MetaCyc, so a group may be only a fragment of its pathway.

1. FAO10
   ATP + 9 Coenzyme A + 7 Flavin adenine dinucleotide oxidized + 8 H2O + 8 Nicotinamide adenine dinucleotide + Octadecenoate (n-C18:1) -> 9 Acetyl-CoA + AMP + 7 Flavin adenine dinucleotide reduced + 8 H+ + 8 Nicotinamide adenine dinucleotide - reduced + Diphosphate  (cytosol)

2. PLIPA1E160, EC 3.1.1.32
   H2O + Phosphatidylethanolamine (dihexadecanoyl, n-C16:0) -> 2-Acyl-sn-glycero-3-phosphoethanolamine (n-C16:0) + H+ + Hexadecanoate (n-C16:0)  (cytosol)

3. PLIPA1E180, EC 3.1.1.32
   H2O + Phosphatidylethanolamine (dioctadecanoyl, n-C18:0) -> 2-Acyl-sn-glycero-3-phosphoethanolamine (n-C18:0) + H+ + Octadecanoate (n-C18:0)  (cytosol)

4. Fatty acid oxidation (octadecanoate)
   ATP + 9 Coenzyme A + 8 Flavin adenine dinucleotide oxidized + 8 H2O + 8 Nicotinamide adenine dinucleotide + Octadecanoate (n-C18:0) -> 9 Acetyl-CoA + AMP + 8 Flavin adenine dinucleotide reduced + 8 H+ + 8 Nicotinamide adenine dinucleotide - reduced + Diphosphate  (cytosol)

5. FAS200
   3 H+ + Malonyl-CoA + 2 Nicotinamide adenine dinucleotide phosphate - reduced + Octadecanoate (n-C18:0) -> CO2 + Coenzyme A + H2O + 2 Nicotinamide adenine dinucleotide phosphate + Arachidic acid  (cytosol)